Organism: Rattus norvegicus (translated from human by orthology)

Regulation collected from pathway and interaction resources:
1. Ist1 (IST1 homolog) activates [this gene product] [HINT, Lit-BM-17, SIGNOR; PMID 20719964, 33961781, 36107470, 23897888]
2. Elk1 (ETS domain-containing protein Elk-1) represses transcription of [this gene product] [ExTRI, NTNU.Curated; PMID 21395583]
3. Myc (Myc proto-oncogene protein) induces transcription of [this gene product] [DoRothEA-A, HTRI, HTRIdb, RegNetwork, TRED, DoRothEA confidence A; PMID 12747840]
4. Nrf1 induces transcription of [this gene product] [NTNU.Curated, SIGNOR, TRRUST, DoRothEA confidence D; PMID 22574173]
5. Sox11 (Transcription factor SOX-11) induces transcription of [this gene product] [ExTRI, NTNU.Curated, SIGNOR, TRRUST, DoRothEA confidence D; PMID 22574173]

Target: Spast
Identifier: A0A0G2K590